Organism: Bombus impatiens. Proteins placed by automatic annotation (unreviewed entries).

Other members. Genes: LOC100750025 (A0A6P3DMF6)

Pathway: dopamine biosynthesis (catecholamine biosynthesis) in Bombus impatiens.
